# Chlorocyclohexane and chlorobenzene degradation - Gloeothece verrucosa
KEGG pathway cyj00361
Organism: Gloeothece verrucosa (Prokaryotes > Bacteria > Cyanobacteriota > Gloeothece)
The steps and any description are KEGG's general ones. This genome's genes are matched to them by orthology.
Class: Metabolism > Xenobiotics biodegradation and metabolism

Reactions:
2,5-Dichloro-carboxymethylenebut-2-en-4-olide => 2,5-Dichloro-4-oxohex-2-enedioate. 2,5-Dichloro-carboxymethylenebut-2-en-4-olide + H2O <=> 2,5-Dichloro-4-oxohex-2-enedioate (R06835, EC 3.1.1.45). Catalysed by carboxymethylenebutenolidase: Cyan7822_5440, Cyan7822_5681, Cyan7822_4211, Cyan7822_2508.
cis-2-Chloro-4-carboxymethylenebut-2-en-1,4-olide => 2-Chloromaleylacetate. cis-2-Chloro-4-carboxymethylenebut-2-en-1,4-olide + H2O <=> 2-Chloromaleylacetate (R05511, EC 3.1.1.45). Catalysed by carboxymethylenebutenolidase: Cyan7822_5440, Cyan7822_5681, Cyan7822_4211, Cyan7822_2508.
trans-4-Carboxymethylenebut-2-en-4-olide => 2-Maleylacetate. trans-4-Carboxymethylenebut-2-en-4-olide + H2O <=> 2-Maleylacetate (R06838, EC 3.1.1.45). Catalysed by carboxymethylenebutenolidase: Cyan7822_5440, Cyan7822_5681, Cyan7822_4211, Cyan7822_2508.
cis-4-Carboxymethylenebut-2-en-4-olide => 2-Maleylacetate. cis-4-Carboxymethylenebut-2-en-4-olide + H2O <=> 2-Maleylacetate (R03893, EC 3.1.1.45). Catalysed by carboxymethylenebutenolidase: Cyan7822_5440, Cyan7822_5681, Cyan7822_4211, Cyan7822_2508.
Protoanemonin => cis-Acetylacrylate. Protoanemonin + H2O <=> cis-Acetylacrylate (R05510, EC 3.1.1.45). Catalysed by carboxymethylenebutenolidase: Cyan7822_5440, Cyan7822_5681, Cyan7822_4211, Cyan7822_2508.
2,3,5-Trichlorodienelactone => 2,3,5-Trichloromaleylacetate. 2,3,5-Trichlorodienelactone + H2O <=> 2,3,5-Trichloromaleylacetate (R09136, EC 3.1.1.45). Catalysed by carboxymethylenebutenolidase: Cyan7822_5440, Cyan7822_5681, Cyan7822_4211, Cyan7822_2508.
